Organism: Setaria viridis
Source: MapMan bin assignment (PLAZA 5.0)

Genes assigned to this bin (2):
- LOC117838181 (small nuclear ribonucleoprotein SmD3b)
- LOC117850326 (small nuclear ribonucleoprotein SmD3b)

MapMan bin: RNA processing > pre-mRNA splicing > U1/U2/U4/U5-associated Sm accessory ribonucleoprotein complex > component Sm-D3
Identifier: 16.2.2.4
Parent bin: RNA processing > pre-mRNA splicing > U1/U2/U4/U5-associated Sm accessory ribonucleoprotein complex
